Organism: Brassica rapa
Source: MapMan bin assignment (PLAZA 5.0)

Genes assigned to this bin (7):
BraA02t09210Z, BraA02t09211Z, BraA06t25028Z, BraA06t25971Z, BraA06t25972Z, BraA09t36485Z, BraA10t44859Z

MapMan bin: Secondary metabolism > phenolics > flavonoid biosynthesis > flavonols > flavonol synthase
Identifier: 9.2.2.6.1
Parent bin: Secondary metabolism > phenolics > flavonoid biosynthesis > flavonols
